Organism: Medicago truncatula
Source: MapMan bin assignment (PLAZA 5.0)

Genes assigned to this bin (1):
- Medtr5g034430

MapMan bin: RNA processing > pre-mRNA splicing > U2-type-intron-specific major spliceosome > U1 small nuclear ribonucleoprotein particle (snRNP) > accessory protein activities > pre-mRNA splicing factor (RBM25)
Identifier: 16.2.1.1.5.1
Parent bin: RNA processing > pre-mRNA splicing > U2-type-intron-specific major spliceosome > U1 small nuclear ribonucleoprotein particle (snRNP) > accessory protein activities
